Molybdopterin biosynthesis in Actinocatenispora thailandica

Class: Cofactor biosynthesis. Proteins placed by automatic annotation (unreviewed entries).

Member: molybdopterin molybdotransferase (EC 2.10.1.1). Genes: Athai_04270 (A0A7R7DJL7), Athai_64510 (A0A7R7I1D6)
  adenylyl-molybdopterin + molybdate = Mo-molybdopterin + AMP + H(+) [RHEA:35047]
Member: GTP 3',8-cyclase (EC 4.1.99.22). Genes: moaA (Athai_64600, A0A7R7DX18)
  GTP + AH2 + S-adenosyl-L-methionine = (8S)-3',8-cyclo-7,8-dihydroguanosine 5'-triphosphate + 5'-deoxyadenosine + L-methionine + A + H(+) [RHEA:49576]
Member: cyclic pyranopterin monophosphate synthase (EC 4.6.1.17). Genes: moaC (Athai_64500, A0A7R7I023)
  (8S)-3',8-cyclo-7,8-dihydroguanosine 5'-triphosphate = cyclic pyranopterin phosphate + diphosphate [RHEA:49580]
